asparagine biosynthesis II

Organism: Yersinia pestis CO92
Source: YPES214092Cyc 21.5 (computationally predicted pathway/genome database)

Reaction steps:
1. L-aspartate + ammonium + ATP => H+ + L-asparagine + diphosphate + AMP (EC 6.3.1.1; ASNSYNA-RXN)
   enzyme: asparagine synthetase B, encoded by asnB (YPO2623)
   enzyme: asparagine synthetase AsnA, encoded by asnA (YPO0003)

Genes (2): asnB, asnA

Identifier: ASPARAGINESYN-PWY
Synonyms: asparagine - aspartate pathway
Pathway class: L-asparagine Biosynthesis
Part of: superpathway of asparagine biosynthesis
Evidence: computational
